Pantothenate and CoA biosynthesis - Corynebacterium poyangense
KEGG pathway cpoy00770
Organism: Corynebacterium poyangense (Prokaryotes > Bacteria > Actinomycetota > Corynebacterium)
Projected from a reference pathway through KEGG orthologs, so not all of it need apply to this organism.
Class: Metabolism > Metabolism of cofactors and vitamins

Coenzyme A biosynthesis, pantothenate => CoA (module M00120, complete in this genome)
Step 1: Pantothenate => D-4'-Phosphopantothenate. ATP + Pantothenate <=> ADP + D-4'-Phosphopantothenate (R03018, EC 2.7.1.33). Catalysed by type I pantothenate kinase: GP475_04265.
Step 2: D-4'-Phosphopantothenate => (R)-4'-Phosphopantothenoyl-L-cysteine. CTP + D-4'-Phosphopantothenate + L-Cysteine <=> CMP + Diphosphate + (R)-4'-Phosphopantothenoyl-L-cysteine (R04231, EC 6.3.2.5). Catalysed by phosphopantothenoylcysteine decarboxylase / phosphopantothenate---cysteine ligase: coaBC (GP475_06300).
Step 3: (R)-4'-Phosphopantothenoyl-L-cysteine => Pantetheine 4'-phosphate. (R)-4'-Phosphopantothenoyl-L-cysteine <=> Pantetheine 4'-phosphate + CO2 (R03269, EC 4.1.1.36). Catalysed by phosphopantothenoylcysteine decarboxylase / phosphopantothenate---cysteine ligase: coaBC.
Step 4: Pantetheine 4'-phosphate <=> Dephospho-CoA. ATP + Pantetheine 4'-phosphate <=> Diphosphate + Dephospho-CoA (R03035, EC 2.7.7.3). Catalysed by pantetheine-phosphate adenylyltransferase: coaD (GP475_05365).
Step 5: Dephospho-CoA => CoA. ATP + Dephospho-CoA <=> ADP + CoA (R00130, EC 2.7.1.24). Catalysed by dephospho-CoA kinase: GP475_05410.

Further reactions
- L-Valine <=> 3-Methyl-2-oxobutanoic acid. L-Valine + 2-Oxoglutarate <=> 3-Methyl-2-oxobutanoic acid + L-Glutamate (R01214, EC 2.6.1.42). Catalysed by branched-chain amino acid aminotransferase: GP475_08010.
- CoA + Apo-[acyl-carrier protein] => Acyl-carrier protein + Adenosine 3',5'-bisphosphate. CoA + Apo-[acyl-carrier protein] <=> Adenosine 3',5'-bisphosphate + Acyl-carrier protein (R01625, EC 2.7.8.7). Catalysed by holo-[acyl-carrier protein] synthase: GP475_09745.
- Pyruvate => (S)-2-Acetolactate. (S)-2-Acetolactate + CO2 <=> 2 Pyruvate (R00226, EC 2.2.1.6). Catalysed by acetolactate synthase I/II/III large subunit: GP475_08550, GP475_11195, GP475_05150; acetolactate synthase I/III small subunit: ilvN (GP475_05155).
- (S)-2-Acetolactate => (R)-2,3-Dihydroxy-3-methylbutanoate. (R)-2,3-Dihydroxy-3-methylbutanoate + NADP+ <=> (S)-2-Acetolactate + NADPH + H+ (R04439, EC 1.1.1.86). Catalysed by ketol-acid reductoisomerase: ilvC (GP475_05160).
- (R)-2,3-Dihydroxy-3-methylbutanoate => 3-Methyl-2-oxobutanoic acid. (R)-2,3-Dihydroxy-3-methylbutanoate <=> 3-Methyl-2-oxobutanoic acid + H2O (R04441, EC 4.2.1.9). Catalysed by dihydroxy-acid dehydratase: ilvD (GP475_05135).
- 3-Ureidopropionate => beta-Alanine. 3-Ureidopropionate + H2O <=> beta-Alanine + CO2 + Ammonia (R00905, EC 3.5.1.6). Catalysed by beta-ureidopropionase / N-carbamoyl-L-amino-acid hydrolase: GP475_02150.
- Pantetheine => Pantetheine 4'-phosphate. ATP + Pantetheine <=> ADP + Pantetheine 4'-phosphate (R02971, EC 2.7.1.33). Catalysed by type I pantothenate kinase: GP475_04265.
- N-((R)-Pantothenoyl)-L-cysteine => (R)-4'-Phosphopantothenoyl-L-cysteine. ATP + N-((R)-Pantothenoyl)-L-cysteine <=> ADP + (R)-4'-Phosphopantothenoyl-L-cysteine (R04391, EC 2.7.1.33). Catalysed by type I pantothenate kinase: GP475_04265.

Modules complete in this genome
- Valine/isoleucine biosynthesis, pyruvate => valine / 2-oxobutanoate => isoleucine (M00019)
- Coenzyme A biosynthesis, pantothenate => CoA (M00120)
